Organism: Haliaeetus albicilla. Proteins placed by automatic annotation (unreviewed entries).

Member: 4-hydroxybenzoate polyprenyltransferase (EC 2.5.1.39). Genes: Ubiad1 (HALALB_R09495, A0A7K7N9U7)
  all-trans-decaprenyl diphosphate + 4-hydroxybenzoate = 4-hydroxy-3-(all-trans-decaprenyl)benzoate + diphosphate [RHEA:44564]
  menadiol + (2E,6E,10E)-geranylgeranyl diphosphate = menaquinol-4 + diphosphate [RHEA:74083]
Other members. Genes: Coq8a (HALALB_R05195, A0A7K7MUR1), Coq9 (HALALB_R01867, A0A7K7NA16)

Pathway: ubiquinone biosynthesis (cofactor biosynthesis) in Haliaeetus albicilla.
